Organism: Aureimonas pseudogalii. Proteins placed by automatic annotation (unreviewed entries).

Other members. Genes: efp (GGR04_001283, A0A7W6E9Z9), efp (GGR04_001464, A0A7W6EAB7)

Pathway: polypeptide chain elongation (protein biosynthesis) in Aureimonas pseudogalii.
